A KEGG organism pathway
Organism: Halomonas beimenensis (Prokaryotes > Bacteria > other Gammaproteobacteria > Halomonas)
Derived from the reference map by orthology, which does not show that the pathway is active here.

[Reactions]
* Links L-Aspartate 4-semialdehyde and L-2,4-Diaminobutanoate. L-Glutamate + L-Aspartate 4-semialdehyde <=> 2-Oxoglutarate + L-2,4-Diaminobutanoate (R06977, EC 2.6.1.76). Catalysed by diaminobutyrate-2-oxoglutarate transaminase: ectB (BEI_1835).

[Other genes on the map]
* lysA3 (BEI_2722): diaminopimelate decarboxylase [K28705; EC 4.1.1.-]

The pathway described above: Biosynthesis of various siderophores - Halomonas beimenensis
KEGG pathway hbe00975
Class: Metabolism > Biosynthesis of other secondary metabolites
